Organism: Prolemur simus. Proteins placed by automatic annotation (unreviewed entries).

Member: NADP-retinol dehydrogenase (EC 1.1.1.300). Genes: RDH10 (A0A8C8ZP58)
  all-trans-retinol + NADP(+) = all-trans-retinal + NADPH + H(+) [RHEA:25033]
Member: hydroperoxy icosatetraenoate dehydratase (EC 4.2.1.152). Genes: CYP1A1 (A0A8C8Z5E3)
  all-trans-retinol + reduced [NADPH--hemoprotein reductase] + O2 = all-trans-retinal + oxidized [NADPH--hemoprotein reductase] + 2 H2O + H(+) [RHEA:42092]
  estrone + reduced [NADPH--hemoprotein reductase] + O2 = 2-hydroxyestrone + oxidized [NADPH--hemoprotein reductase] + H2O + H(+) [RHEA:47208]
  estrone + reduced [NADPH--hemoprotein reductase] + O2 = 4-hydroxyestrone + oxidized [NADPH--hemoprotein reductase] + H2O + H(+) [RHEA:47292]
  17beta-estradiol + reduced [NADPH--hemoprotein reductase] + O2 = 2-hydroxy-17beta-estradiol + oxidized [NADPH--hemoprotein reductase] + H2O + H(+) [RHEA:47212]
  (5Z,8Z,11Z,14Z)-eicosatetraenoate + reduced [NADPH--hemoprotein reductase] + O2 = (14S,15R)-epoxy-(5Z,8Z,11Z)-eicosatrienoate + oxidized [NADPH--hemoprotein reductase] + H2O + H(+) [RHEA:49856]
  17beta-estradiol + reduced [NADPH--hemoprotein reductase] + O2 = 4-hydroxy-17beta-estradiol + oxidized [NADPH--hemoprotein reductase] + H2O + H(+) [RHEA:47280]
  (5Z,8Z,11Z,14Z)-eicosatetraenoate + reduced [NADPH--hemoprotein reductase] + O2 = (14R,15S)-epoxy-(5Z,8Z,11Z)-eicosatrienoate + oxidized [NADPH--hemoprotein reductase] + H2O + H(+) [RHEA:49860]
  (4Z,7Z,10Z,13Z,16Z,19Z)-docosahexaenoate + reduced [NADPH--hemoprotein reductase] + O2 = (19R,20S)-epoxy-(4Z,7Z,10Z,13Z,16Z)-docosapentaenoate + oxidized [NADPH--hemoprotein reductase] + H2O + H(+) [RHEA:52120]
  all-trans-retinal + reduced [NADPH--hemoprotein reductase] + O2 = all-trans-retinoate + oxidized [NADPH--hemoprotein reductase] + H2O + 2 H(+) [RHEA:42088]
  (13S)-hydroperoxy-(9Z,11E)-octadecadienoate = 13-oxo-(9Z,11E)-octadecadienoate + H2O [RHEA:48716]
  (12S)-hydroperoxy-(5Z,8Z,10E,14Z)-eicosatetraenoate = 12-oxo-(5Z,8Z,10E,14Z)-eicosatetraenoate + H2O [RHEA:37947]
  (15S)-hydroperoxy-(5Z,8Z,11Z,13E)-eicosatetraenoate = 15-oxo-(5Z,8Z,11Z,13E)-eicosatetraenoate + H2O [RHEA:48636]
  (5S)-hydroperoxy-(6E,8Z,11Z,14Z)-eicosatetraenoate = 5-oxo-(6E,8Z,11Z,14Z)-eicosatetraenoate + H2O [RHEA:48632]
  (5Z,8Z,11Z,14Z,17Z)-eicosapentaenoate + reduced [NADPH--hemoprotein reductase] + O2 = (17R,18S)-epoxy-(5Z,8Z,11Z,14Z)-eicosatetraenoate + oxidized [NADPH--hemoprotein reductase] + H2O + H(+) [RHEA:39779]
  (5Z,8Z,11Z,14Z)-eicosatetraenoate + reduced [NADPH--hemoprotein reductase] + O2 = 19-hydroxy-(5Z,8Z,11Z,14Z)-eicosatetraenoate + oxidized [NADPH--hemoprotein reductase] + H2O + H(+) [RHEA:39759]
Member: hydroperoxy icosatetraenoate dehydratase (EC 4.2.1.152). Genes: CYP1A2 (A0A8C8Z0Z6)
  all-trans-retinol + reduced [NADPH--hemoprotein reductase] + O2 = all-trans-retinal + oxidized [NADPH--hemoprotein reductase] + 2 H2O + H(+) [RHEA:42092]
  estrone + reduced [NADPH--hemoprotein reductase] + O2 = 2-hydroxyestrone + oxidized [NADPH--hemoprotein reductase] + H2O + H(+) [RHEA:47208]
  estrone + reduced [NADPH--hemoprotein reductase] + O2 = 4-hydroxyestrone + oxidized [NADPH--hemoprotein reductase] + H2O + H(+) [RHEA:47292]
  17beta-estradiol + reduced [NADPH--hemoprotein reductase] + O2 = 2-hydroxy-17beta-estradiol + oxidized [NADPH--hemoprotein reductase] + H2O + H(+) [RHEA:47212]
  (5Z,8Z,11Z,14Z)-eicosatetraenoate + reduced [NADPH--hemoprotein reductase] + O2 = (14S,15R)-epoxy-(5Z,8Z,11Z)-eicosatrienoate + oxidized [NADPH--hemoprotein reductase] + H2O + H(+) [RHEA:49856]
  (5Z,8Z,11Z,14Z)-eicosatetraenoate + reduced [NADPH--hemoprotein reductase] + O2 = (14R,15S)-epoxy-(5Z,8Z,11Z)-eicosatrienoate + oxidized [NADPH--hemoprotein reductase] + H2O + H(+) [RHEA:49860]
  17beta-estradiol + reduced [NADPH--hemoprotein reductase] + O2 = 4-hydroxy-17beta-estradiol + oxidized [NADPH--hemoprotein reductase] + H2O + H(+) [RHEA:47280]
  (4Z,7Z,10Z,13Z,16Z,19Z)-docosahexaenoate + reduced [NADPH--hemoprotein reductase] + O2 = (19R,20S)-epoxy-(4Z,7Z,10Z,13Z,16Z)-docosapentaenoate + oxidized [NADPH--hemoprotein reductase] + H2O + H(+) [RHEA:52120]
  all-trans-retinal + reduced [NADPH--hemoprotein reductase] + O2 = all-trans-retinoate + oxidized [NADPH--hemoprotein reductase] + H2O + 2 H(+) [RHEA:42088]
  (5S)-hydroperoxy-(6E,8Z,11Z,14Z)-eicosatetraenoate = 5-oxo-(6E,8Z,11Z,14Z)-eicosatetraenoate + H2O [RHEA:48632]
  (13S)-hydroperoxy-(9Z,11E)-octadecadienoate = 13-oxo-(9Z,11E)-octadecadienoate + H2O [RHEA:48716]
  (15S)-hydroperoxy-(5Z,8Z,11Z,13E)-eicosatetraenoate = 15-oxo-(5Z,8Z,11Z,13E)-eicosatetraenoate + H2O [RHEA:48636]
  (12S)-hydroperoxy-(5Z,8Z,10E,14Z)-eicosatetraenoate = 12-oxo-(5Z,8Z,10E,14Z)-eicosatetraenoate + H2O [RHEA:37947]
  (5Z,8Z,11Z,14Z,17Z)-eicosapentaenoate + reduced [NADPH--hemoprotein reductase] + O2 = (17R,18S)-epoxy-(5Z,8Z,11Z,14Z)-eicosatetraenoate + oxidized [NADPH--hemoprotein reductase] + H2O + H(+) [RHEA:39779]
  (5Z,8Z,11Z,14Z)-eicosatetraenoate + reduced [NADPH--hemoprotein reductase] + O2 = 19-hydroxy-(5Z,8Z,11Z,14Z)-eicosatetraenoate + oxidized [NADPH--hemoprotein reductase] + H2O + H(+) [RHEA:39759]
Member: hydroperoxy icosatetraenoate dehydratase (EC 4.2.1.152). Genes: CYP1A1 (A0A8C9DHJ1)
  all-trans-retinol + reduced [NADPH--hemoprotein reductase] + O2 = all-trans-retinal + oxidized [NADPH--hemoprotein reductase] + 2 H2O + H(+) [RHEA:42092]
  estrone + reduced [NADPH--hemoprotein reductase] + O2 = 2-hydroxyestrone + oxidized [NADPH--hemoprotein reductase] + H2O + H(+) [RHEA:47208]
  estrone + reduced [NADPH--hemoprotein reductase] + O2 = 4-hydroxyestrone + oxidized [NADPH--hemoprotein reductase] + H2O + H(+) [RHEA:47292]
  17beta-estradiol + reduced [NADPH--hemoprotein reductase] + O2 = 2-hydroxy-17beta-estradiol + oxidized [NADPH--hemoprotein reductase] + H2O + H(+) [RHEA:47212]
  (5Z,8Z,11Z,14Z)-eicosatetraenoate + reduced [NADPH--hemoprotein reductase] + O2 = (14R,15S)-epoxy-(5Z,8Z,11Z)-eicosatrienoate + oxidized [NADPH--hemoprotein reductase] + H2O + H(+) [RHEA:49860]
  (5Z,8Z,11Z,14Z)-eicosatetraenoate + reduced [NADPH--hemoprotein reductase] + O2 = (14S,15R)-epoxy-(5Z,8Z,11Z)-eicosatrienoate + oxidized [NADPH--hemoprotein reductase] + H2O + H(+) [RHEA:49856]
  17beta-estradiol + reduced [NADPH--hemoprotein reductase] + O2 = 4-hydroxy-17beta-estradiol + oxidized [NADPH--hemoprotein reductase] + H2O + H(+) [RHEA:47280]
  (4Z,7Z,10Z,13Z,16Z,19Z)-docosahexaenoate + reduced [NADPH--hemoprotein reductase] + O2 = (19R,20S)-epoxy-(4Z,7Z,10Z,13Z,16Z)-docosapentaenoate + oxidized [NADPH--hemoprotein reductase] + H2O + H(+) [RHEA:52120]
  all-trans-retinal + reduced [NADPH--hemoprotein reductase] + O2 = all-trans-retinoate + oxidized [NADPH--hemoprotein reductase] + H2O + 2 H(+) [RHEA:42088]
  (15S)-hydroperoxy-(5Z,8Z,11Z,13E)-eicosatetraenoate = 15-oxo-(5Z,8Z,11Z,13E)-eicosatetraenoate + H2O [RHEA:48636]
  (5S)-hydroperoxy-(6E,8Z,11Z,14Z)-eicosatetraenoate = 5-oxo-(6E,8Z,11Z,14Z)-eicosatetraenoate + H2O [RHEA:48632]
  (12S)-hydroperoxy-(5Z,8Z,10E,14Z)-eicosatetraenoate = 12-oxo-(5Z,8Z,10E,14Z)-eicosatetraenoate + H2O [RHEA:37947]
  (13S)-hydroperoxy-(9Z,11E)-octadecadienoate = 13-oxo-(9Z,11E)-octadecadienoate + H2O [RHEA:48716]
  (5Z,8Z,11Z,14Z,17Z)-eicosapentaenoate + reduced [NADPH--hemoprotein reductase] + O2 = (17R,18S)-epoxy-(5Z,8Z,11Z,14Z)-eicosatetraenoate + oxidized [NADPH--hemoprotein reductase] + H2O + H(+) [RHEA:39779]
  (5Z,8Z,11Z,14Z)-eicosatetraenoate + reduced [NADPH--hemoprotein reductase] + O2 = 19-hydroxy-(5Z,8Z,11Z,14Z)-eicosatetraenoate + oxidized [NADPH--hemoprotein reductase] + H2O + H(+) [RHEA:39759]
Member: hydroperoxy icosatetraenoate dehydratase (EC 4.2.1.152). Genes: CYP1A1 (A0A8C8Z5D2)
  all-trans-retinol + reduced [NADPH--hemoprotein reductase] + O2 = all-trans-retinal + oxidized [NADPH--hemoprotein reductase] + 2 H2O + H(+) [RHEA:42092]
  estrone + reduced [NADPH--hemoprotein reductase] + O2 = 2-hydroxyestrone + oxidized [NADPH--hemoprotein reductase] + H2O + H(+) [RHEA:47208]
  estrone + reduced [NADPH--hemoprotein reductase] + O2 = 4-hydroxyestrone + oxidized [NADPH--hemoprotein reductase] + H2O + H(+) [RHEA:47292]
  17beta-estradiol + reduced [NADPH--hemoprotein reductase] + O2 = 2-hydroxy-17beta-estradiol + oxidized [NADPH--hemoprotein reductase] + H2O + H(+) [RHEA:47212]
  (4Z,7Z,10Z,13Z,16Z,19Z)-docosahexaenoate + reduced [NADPH--hemoprotein reductase] + O2 = (19R,20S)-epoxy-(4Z,7Z,10Z,13Z,16Z)-docosapentaenoate + oxidized [NADPH--hemoprotein reductase] + H2O + H(+) [RHEA:52120]
  17beta-estradiol + reduced [NADPH--hemoprotein reductase] + O2 = 4-hydroxy-17beta-estradiol + oxidized [NADPH--hemoprotein reductase] + H2O + H(+) [RHEA:47280]
  (5Z,8Z,11Z,14Z)-eicosatetraenoate + reduced [NADPH--hemoprotein reductase] + O2 = (14S,15R)-epoxy-(5Z,8Z,11Z)-eicosatrienoate + oxidized [NADPH--hemoprotein reductase] + H2O + H(+) [RHEA:49856]
  (5Z,8Z,11Z,14Z)-eicosatetraenoate + reduced [NADPH--hemoprotein reductase] + O2 = (14R,15S)-epoxy-(5Z,8Z,11Z)-eicosatrienoate + oxidized [NADPH--hemoprotein reductase] + H2O + H(+) [RHEA:49860]
  all-trans-retinal + reduced [NADPH--hemoprotein reductase] + O2 = all-trans-retinoate + oxidized [NADPH--hemoprotein reductase] + H2O + 2 H(+) [RHEA:42088]
  (13S)-hydroperoxy-(9Z,11E)-octadecadienoate = 13-oxo-(9Z,11E)-octadecadienoate + H2O [RHEA:48716]
  (12S)-hydroperoxy-(5Z,8Z,10E,14Z)-eicosatetraenoate = 12-oxo-(5Z,8Z,10E,14Z)-eicosatetraenoate + H2O [RHEA:37947]
  (5S)-hydroperoxy-(6E,8Z,11Z,14Z)-eicosatetraenoate = 5-oxo-(6E,8Z,11Z,14Z)-eicosatetraenoate + H2O [RHEA:48632]
  (15S)-hydroperoxy-(5Z,8Z,11Z,13E)-eicosatetraenoate = 15-oxo-(5Z,8Z,11Z,13E)-eicosatetraenoate + H2O [RHEA:48636]
  (5Z,8Z,11Z,14Z,17Z)-eicosapentaenoate + reduced [NADPH--hemoprotein reductase] + O2 = (17R,18S)-epoxy-(5Z,8Z,11Z,14Z)-eicosatetraenoate + oxidized [NADPH--hemoprotein reductase] + H2O + H(+) [RHEA:39779]
  (5Z,8Z,11Z,14Z)-eicosatetraenoate + reduced [NADPH--hemoprotein reductase] + O2 = 19-hydroxy-(5Z,8Z,11Z,14Z)-eicosatetraenoate + oxidized [NADPH--hemoprotein reductase] + H2O + H(+) [RHEA:39759]
Other members. Genes: RDH10 (A0A8C9DLN5)

Pathway: retinol metabolism (cofactor metabolism) in Prolemur simus.
